Pathway: Lysine degradation - Pseudomonas fulva
KEGG pathway pfv00310
Organism: Pseudomonas fulva (Prokaryotes > Bacteria > other Gammaproteobacteria > Pseudomonas)
Genes are placed on KEGG's reference pathway by orthology. The organism may not use every step.
Class: Metabolism > Amino acid metabolism

Lysine degradation, bacteria, L-lysine => glutarate => succinate/acetyl-CoA (module M00957, partly present):
1. L-Lysine => 5-Aminopentanamide. Reaction R00449. No gene is listed for this step.
2. 5-Aminopentanamide => 5-Aminopentanoate. Reaction R02273. No gene is listed for this step.
3. 5-Aminopentanoate <=> 5-Oxopentanoate. 5-Aminopentanoate + 2-Oxoglutarate <=> 5-Oxopentanoate + L-Glutamate (R02274, EC 2.6.1.48). Catalysed by 4-aminobutyrate aminotransferase / (S)-3-amino-2-methylpropionate transaminase / 5-aminovalerate transaminase: Psefu_1098; 5-aminovalerate/4-aminobutyrate aminotransferase: Psefu_0220.
4. 5-Oxopentanoate <=> Glutarate. 5-Oxopentanoate + NAD+ + H2O <=> Glutarate + NADH + H+ (R02401, EC 1.2.1.20). Catalysed by succinate-semialdehyde dehydrogenase / glutarate-semialdehyde dehydrogenase: Psefu_0095, Psefu_1095, Psefu_1099, Psefu_3752, Psefu_0219.
5. Glutarate + 2-Oxoglutarate => (S)-2-Hydroxyglutarate + Succinate. Reaction R12216. No gene is listed for this step.
6. (S)-2-Hydroxyglutarate => 2-Oxoglutarate. Reaction R12217. No gene is listed for this step.
7. From the product of step 4: Glutarate => Glutaryl-CoA. Glutarate + Succinyl-CoA <=> Glutaryl-CoA + Succinate (R13035, EC 2.8.3.-). Catalysed by glutaryl-CoA transferase: Psefu_0212.
8. Glutaryl-CoA => Crotonoyl-CoA. Glutaryl-CoA + Electron-transferring flavoprotein <=> Crotonoyl-CoA + Reduced electron-transferring flavoprotein + CO2 (R02488, EC 1.3.8.6). Catalysed by glutaryl-CoA dehydrogenase: Psefu_0211.
9. Crotonoyl-CoA => (S)-3-Hydroxybutanoyl-CoA. (S)-3-Hydroxybutanoyl-CoA <=> Crotonoyl-CoA + H2O (R03026, EC 4.2.1.17). Catalysed by 3-hydroxyacyl-CoA dehydrogenase / enoyl-CoA hydratase / 3-hydroxybutyryl-CoA epimerase / enoyl-CoA isomerase: Psefu_2918.
10. (S)-3-Hydroxybutanoyl-CoA <=> Acetoacetyl-CoA. (S)-3-Hydroxybutanoyl-CoA + NAD+ <=> Acetoacetyl-CoA + NADH + H+ (R01975, EC 1.1.1.35). Catalysed by 3-hydroxyacyl-CoA dehydrogenase / enoyl-CoA hydratase / 3-hydroxybutyryl-CoA epimerase / enoyl-CoA isomerase: Psefu_2918.
11. Acetoacetyl-CoA => Acetyl-CoA. 2 Acetyl-CoA <=> CoA + Acetoacetyl-CoA (R00238, EC 2.3.1.9). Catalysed by acetyl-CoA C-acetyltransferase: Psefu_0532, Psefu_3385, Psefu_1720, Psefu_4042.

Lysine degradation, bacteria, L-lysine => D-lysine => succinate (module M00960, partly present):
1. L-Lysine <=> D-Lysine (R00460, EC 5.1.1.10). Catalysed by amino-acid racemase: Psefu_0475.
2. D-Lysine => 6-Amino-2-oxohexanoate. Reaction R13034. No gene is listed for this step.
3. 6-Amino-2-oxohexanoate => Delta1-Piperideine-2-carboxylate. 6-Amino-2-oxohexanoate <=> Delta1-Piperideine-2-carboxylate + H2O (R04175). Non-enzymatic.
4. Delta1-Piperideine-2-carboxylate => L-Pipecolate. L-Pipecolate + NADP+ <=> Delta1-Piperideine-2-carboxylate + NADPH + H+ (R02203, EC 1.5.1.21). Catalysed by delta1-piperideine-2-carboxylate reductase: Psefu_0051.
5. L-Pipecolate => (S)-2,3,4,5-Tetrahydropyridine-2-carboxylate. (S)-2,3,4,5-Tetrahydropyridine-2-carboxylate <=> L-Pipecolate (R08414). Catalysed by L-pipecolate oxidase: Psefu_1271.
6. (S)-2,3,4,5-Tetrahydropyridine-2-carboxylate => L-2-Aminoadipate 6-semialdehyde. Reaction R02317. No gene is listed for this step.
7. L-2-Aminoadipate 6-semialdehyde <=> L-2-Aminoadipate (R13037). Catalysed by L-aminoadipate-semialdehyde dehydrogenase: Psefu_1272.
8. L-2-Aminoadipate <=> 2-Oxoadipate. L-2-Aminoadipate + 2-Oxoglutarate <=> 2-Oxoadipate + L-Glutamate (R01939, EC 2.6.1.39). Catalysed by 2-aminoadipate transaminase: Psefu_1274.
9. 2-Oxoadipate => (R)-2-Hydroxyglutarate. 2-Oxoadipate + Oxygen <=> (R)-2-Hydroxyglutarate + CO2 (R13011, EC 1.13.11.93). Catalysed by 2-oxoadipate dioxygenase/decarboxylase: Psefu_1275.
10. (R)-2-Hydroxyglutarate => 2-Oxoglutarate. Reaction R13036. No gene is listed for this step.
11. 2-Oxoglutarate => Succinate. Reaction R12216. No gene is listed for this step.

Further reactions:
[Dihydrolipoyllysine-residue succinyltransferase] S-glutaryldihydrolipoyllysine => Glutaryl-CoA. Glutaryl-CoA + Enzyme N6-(dihydrolipoyl)lysine <=> CoA + [Dihydrolipoyllysine-residue succinyltransferase] S-glutaryldihydrolipoyllysine (R02571, EC 2.3.1.61). Catalysed by 2-oxoglutarate dehydrogenase E2 component (dihydrolipoamide succinyltransferase): Psefu_2492.
Enzyme N6-(dihydrolipoyl)lysine => Enzyme N6-(lipoyl)lysine. Enzyme N6-(dihydrolipoyl)lysine + NAD+ <=> Enzyme N6-(lipoyl)lysine + NADH + H+ (R07618, EC 1.8.1.4). Catalysed by dihydrolipoyl dehydrogenase: Psefu_2491.
L-Hydroxylysine => 5-Phosphooxy-L-lysine. GTP + L-Hydroxylysine <=> GDP + 5-Phosphooxy-L-lysine (R03378, EC 2.7.1.81). Catalysed by hydroxylysine kinase: Psefu_1001.
4-Trimethylammoniobutanal => 4-Trimethylammoniobutanoate. 4-Trimethylammoniobutanal + NAD+ + H2O <=> 4-Trimethylammoniobutanoate + NADH + H+ (R03283, EC 1.2.1.3). Catalysed by aldehyde dehydrogenase (NAD+): Psefu_2044, Psefu_2050.

Compounds on the reference map, across all species:
Acetyl-CoA; 2-Oxoglutarate; Glycine; Succinate; L-Lysine; Thiamin diphosphate; Butanoyl-CoA; Acetoacetate; 2-Oxoadipate; Acetoacetyl-CoA; L-Pipecolate; 5-Aminopentanoate; N6-(L-1,3-Dicarboxypropyl)-L-lysine; (S)-2,3,4,5-Tetrahydropyridine-2-carboxylate; Carnitine; Glutarate; Glutaryl-CoA; D-Lysine; Crotonoyl-CoA; L-2-Aminoadipate; 5-Aminopentanamide; (R)-2-Hydroxyglutarate; (3S)-3,6-Diaminohexanoate; (S)-3-Hydroxybutanoyl-CoA; 4-Trimethylammoniobutanal; 4-Trimethylammoniobutanoate; (3S,5S)-3,5-Diaminohexanoate; Procollagen 5-hydroxy-L-lysine; (3S)-3-Hydroxy-N6,N6,N6-trimethyl-L-lysine; Cadaverine; Protein lysine; N6-Acetyl-L-lysine; 5-Acetamidopentanoate; (S)-2-Hydroxyglutarate; 6-Amino-2-oxohexanoate; 5-Oxopentanoate; 5-Phosphooxy-L-lysine; (S)-5-Amino-3-oxohexanoic acid; N6,N6,N6-Trimethyl-L-lysine; D-Lysopine; L-2-Aminoadipate 6-semialdehyde; Delta1-Piperideine-2-carboxylate; 5-(D-Galactosyloxy)-L-lysine-procollagen; (2R,5S)-2,5-Diaminohexanoate; L-3-Aminobutyryl-CoA; Protein N6-methyl-L-lysine; Protein N6,N6-dimethyl-L-lysine; Protein N6,N6,N6-trimethyl-L-lysine; 6-Acetamido-2-oxohexanoate; 2-Amino-5-oxohexanoate; [Dihydrolipoyllysine-residue succinyltransferase] S-glutaryldihydrolipoyllysine; 5-Aminopentanal; Enzyme N6-(lipoyl)lysine; Enzyme N6-(dihydrolipoyl)lysine; L-Hydroxylysine; 4-Carboxy-1-hydroxybutyryl-ThPP

Related pathways:
Citrate cycle (TCA cycle); Lysine biosynthesis; Biotin metabolism
